AGORA2 Bacillus licheniformis ERR2230161: Butanoate metabolism
Organism: Bacillus licheniformis ERR2230161
11 reactions and 18 genes.

reaction | equation | compartment | EC | gene rule | PMID
Acetyl-CoA:acetoacetyl-CoA transferase, reversible | Acetoacetyl-CoA + Acetate <=> Acetoacetate + Acetyl-CoA | cytosol | 2.8.3.8 | ERR2230161.contigs.RAST.CDS.2051 and ERR2230161.contigs.RAST.CDS.2052 | -
acetoin dehydrogenase complex | (R)-Acetoin + CoA + NAD+ <=> Acetaldehyde + Acetyl-CoA + H+ + NADH | cytosol | 2.3.1.190 | ERR2230161.contigs.RAST.CDS.1813 and ERR2230161.contigs.RAST.CDS.1815 and ERR2230161.contigs.RAST.CDS.1816 and ERR2230161.contigs.RAST.CDS.1814 | -
Acetyl-CoA:butyrate-CoA transferase, reversible | Acetate + Butanoyl-CoA <=> Acetyl-CoA + Butyrate | cytosol | 2.8.3.8 | ERR2230161.contigs.RAST.CDS.2052 and ERR2230161.contigs.RAST.CDS.2051 | -
Butyrate kinase, reversible | ATP + Butyrate <=> ADP + Butanoyl phosphate | cytosol | 2.7.2.7 | ERR2230161.contigs.RAST.CDS.3527 | -
acetolactate decarboxylase | (S)-2-Acetolactate + H+ => (R)-Acetoin + CO2 | cytosol | 4.1.1.5 | ERR2230161.contigs.RAST.CDS.4355 | -
R R butanediol dehydrogenase | R R 2 3 Butanediol + NAD+ <=> (R)-Acetoin + H+ + NADH | cytosol | 1.1.1.4 | ERR2230161.contigs.RAST.CDS.1025 | -
Hydroxymethylglutaryl-CoA lyase | Hydroxymethylglutaryl-CoA => Acetoacetate + Acetyl-CoA | cytosol | 4.1.3.4 | ERR2230161.contigs.RAST.CDS.938 | -
malate decarboxylating oxidoreductase (decarboxylating) | D-Malate + NAD+ => CO2 + NADH + Pyruvate | cytosol | 1.1.1.83 | ERR2230161.contigs.RAST.CDS.4258 and ERR2230161.contigs.RAST.CDS.4258 | -
acetoacetyl-CoA reductase reversible | Acetoacetyl-CoA + H+ + NADPH => (S)-3-hydroxybutanoyl-CoA(4-) + NADP+ | cytosol | - | ERR2230161.contigs.RAST.CDS.4487 | -
acyl-CoA dehydrogenase (butanoyl-CoA) | crotonoyl-CoA(4-) + H+ + NADH <=> Butanoyl-CoA + NAD+ | cytosol | 1.3.8.1 | ERR2230161.contigs.RAST.CDS.844 or ERR2230161.contigs.RAST.CDS.1320 or ERR2230161.contigs.RAST.CDS.980 or ERR2230161.contigs.RAST.CDS.4485 or ERR2230161.contigs.RAST.CDS.4486 | -
acyl-CoA dehydrogenase (butanoyl-CoA) | Butanoyl-CoA + FAD => crotonoyl-CoA(4-) + FADH2 | cytosol | - | ERR2230161.contigs.RAST.CDS.1869 | -